# Cell wall organisation > pectin > modification and degradation > pectin acetylation > polysaccharide O-acetyltransferase (PMR5)

Organism: Zea mays
Source: MapMan bin assignment (MapMan store resource 537)

Genes assigned to this bin (1):
- LOC100274457 (putative DUF231 domain containing family protein)

Identifier: 21.3.5.4.1
Parent bin: Cell wall organisation > pectin > modification and degradation > pectin acetylation
